D-alanine biosynthesis in Mucilaginibacter yixingensis

Class: Amino-acid biosynthesis. Proteins placed by automatic annotation (unreviewed entries).

Sub-pathway: D-alanine from L-alanine
Step 1 of 1: alanine racemase (EC 5.1.1.1). Genes: C8P68_104534 (A0A2T5JAD7)
  L-alanine = D-alanine [RHEA:20249]
